L-proline biosynthesis in Legionella nautarum

Class: Amino-acid biosynthesis. Proteins placed by automatic annotation (unreviewed entries).

Sub-pathway: L-glutamate 5-semialdehyde from L-glutamate
Step 1 of 2: glutamate 5-kinase (EC 2.7.2.11). Genes: proB (Lnau_1389, A0A0W0WVR4)
  L-glutamate + ATP = L-glutamyl 5-phosphate + ADP [RHEA:14877]
Step 2 of 2: glutamate-5-semialdehyde dehydrogenase (EC 1.2.1.41). Genes: proA_2 (Lnau_1388, A0A0W0WVV9)
  L-glutamate 5-semialdehyde + phosphate + NADP(+) = L-glutamyl 5-phosphate + NADPH + H(+) [RHEA:19541]

Sub-pathway: L-proline from L-glutamate 5-semialdehyde
Step 1 of 1: pyrroline-5-carboxylate reductase (EC 1.5.1.2). Genes: proC (Lnau_2648, A0A0W0WL02)
  L-proline + NADP(+) = (S)-1-pyrroline-5-carboxylate + NADPH + 2 H(+) [RHEA:14109]
  L-proline + NAD(+) = (S)-1-pyrroline-5-carboxylate + NADH + 2 H(+) [RHEA:14105]
